# Steroid degradation - Nocardia gipuzkoensis
KEGG pathway ngp00984
Organism: Nocardia gipuzkoensis (Prokaryotes > Bacteria > Actinomycetota > Nocardia)
The steps and any description are KEGG's general ones. This genome's genes are matched to them by orthology.
Only part of this genome's gene assignments is listed here.
Class: Metabolism > Xenobiotics biodegradation and metabolism

## Reactions
- Cholesterol => Cholest-4-en-3-one. Cholesterol + Oxygen <=> Cholest-4-en-3-one + Hydrogen peroxide (R01459, EC 1.1.3.6). Catalysed by cholesterol oxidase: LTT66_14260, LTT66_29975, LTT66_31090, LTT66_36030, LTT66_36480.
- Cholest-4-en-3-one => Delta4-Dafachronic acid. Cholest-4-en-3-one + 6 Reduced ferredoxin + 6 H+ + 3 Oxygen <=> Delta4-Dafachronic acid + 6 Oxidized ferredoxin + 4 H2O (R11357, EC 1.14.15.29). Catalysed by cholest-4-en-3-one 26-monooxygenase: LTT66_03460, LTT66_15685, LTT66_31145.
- Androstenedione => Androsta-1,4-diene-3,17-dione. Androstenedione + Acceptor <=> Androsta-1,4-diene-3,17-dione + Reduced acceptor (R09884, EC 1.3.99.4). Catalysed by 3-oxosteroid 1-dehydrogenase: LTT66_15365, LTT66_28670, LTT66_34675.
- Androsta-1,4-diene-3,17-dione => 9alpha-Hydroxyandrosta-1,4-diene-3,17-dione. Androsta-1,4-diene-3,17-dione + 2 Reduced ferredoxin + 2 H+ + Oxygen <=> 9alpha-Hydroxyandrosta-1,4-diene-3,17-dione + 2 Oxidized ferredoxin + H2O (R09860, EC 1.14.15.30). Catalysed by 3-ketosteroid 9alpha-monooxygenase subunit A: LTT66_15435, LTT66_28755; 3-ketosteroid 9alpha-monooxygenase subunit B: LTT66_16795, LTT66_21200, LTT66_28765.
- 3-Hydroxy-9,10-secoandrosta-1,3,5(10)-triene-9,17-dione => 3,4-Dihydroxy-9,10-secoandrosta-1,3,5(10)-triene-9,17-dione. 3-Hydroxy-9,10-secoandrosta-1,3,5(10)-triene-9,17-dione + Reduced FMN + Oxygen <=> 3,4-Dihydroxy-9,10-secoandrosta-1,3,5(10)-triene-9,17-dione + FMN + H2O (R09819, EC 1.14.14.12). Catalysed by 3-hydroxy-9,10-secoandrosta-1,3,5(10)-triene-9,17-dione monooxygenase: LTT66_15430, LTT66_28715, LTT66_30965.
- 3,4-Dihydroxy-9,10-secoandrosta-1,3,5(10)-triene-9,17-dione => 3-Hydroxy-5,9,17-trioxo-4,5:9,10-disecoandrosta-1(10),2-dien-4-oate. 3,4-Dihydroxy-9,10-secoandrosta-1,3,5(10)-triene-9,17-dione + Oxygen <=> 3-Hydroxy-5,9,17-trioxo-4,5:9,10-disecoandrosta-1(10),2-dien-4-oate (R04597, EC 1.13.11.25). Catalysed by 3,4-dihydroxy-9,10-secoandrosta-1,3,5(10)-triene-9,17-dione 4,5-dioxygenase: LTT66_15420, LTT66_28770.
- 3-Hydroxy-5,9,17-trioxo-4,5:9,10-disecoandrosta-1(10),2-dien-4-oate => 3-[(3aS,4S,7aS)-7a-Methyl-1,5-dioxo-octahydro-1H-inden-4-yl]propanoate. 3-Hydroxy-5,9,17-trioxo-4,5:9,10-disecoandrosta-1(10),2-dien-4-oate + H2O <=> 3-[(3aS,4S,7aS)-7a-Methyl-1,5-dioxo-octahydro-1H-inden-4-yl]propanoate + (2Z,4Z)-2-Hydroxyhexa-2,4-dienoate (R09883, EC 3.7.1.17). Catalysed by 4,5:9,10-diseco-3-hydroxy-5,9,17-trioxoandrosta-1(10),2-diene-4-oate hydrolase: LTT66_00665, LTT66_14745, LTT66_15425.
- 3-[(3aS,4S,7aS)-7a-Methyl-1,5-dioxo-octahydro-1H-inden-4-yl]propanoate => 3-[(3aS,4S,7aS)-7a-Methyl-1,5-dioxo-octahydro-1H-inden-4-yl]propanoyl-CoA. ATP + 3-[(3aS,4S,7aS)-7a-Methyl-1,5-dioxo-octahydro-1H-inden-4-yl]propanoate + CoA <=> AMP + Diphosphate + 3-[(3aS,4S,7aS)-7a-Methyl-1,5-dioxo-octahydro-1H-inden-4-yl]propanoyl-CoA (R10769, EC 6.2.1.41). Catalysed by HIP---CoA ligase: LTT66_15515, LTT66_27885, LTT66_28685.
- 3-[(3aS,4S,7aS)-7a-Methyl-1,5-dioxo-octahydro-1H-inden-4-yl]propanoyl-CoA <=> 3-[(3aS,4S,5R,7aS)-5-Hydroxy-7a-methyl-1-oxooctahydro-1H-inden-4-yl]propanoyl-CoA (R13475, EC 1.1.-.-). Catalysed by hydroxylacyl dehydrogenase: LTT66_15525.
- 3-[(3aS,4S,5R,7aS)-5-Hydroxy-7a-methyl-1-oxooctahydro-1H-inden-4-yl]-3-oxopropanoyl-CoA => Acetyl-CoA + (3aS,4S,5R,7aS)-5-Hydroxy-7a-methyl-1-oxooctahydro-1H-indene-4-carboxyl-CoA. 3-[(3aS,4S,5R,7aS)-5-Hydroxy-7a-methyl-1-oxooctahydro-1H-inden-4-yl]-3-oxopropanoyl-CoA + CoA <=> (3aS,4S,5R,7aS)-5-Hydroxy-7a-methyl-1-oxooctahydro-1H-indene-4-carboxyl-CoA + Acetyl-CoA (R13479, EC 2.3.1.16). Catalysed by acetyl-CoA acyltransferase: LTT66_02085, LTT66_06890, LTT66_11060, LTT66_15540, LTT66_15680, LTT66_19865, LTT66_21910, LTT66_34245.
- (3aS,4S,5R,7aS)-5-Hydroxy-7a-methyl-1-oxooctahydro-1H-indene-4-carboxyl-CoA <=> (7aS)-7a-Methyl-1,5-dioxo-2,3,5,6,7,7a-hexahydro-1H-indene-4-carboxyl-CoA (R13480). Catalysed by hydroxylacyl dehydrogenase: LTT66_15525.
- 9-Carboxy-6-methyl-3,7-dioxononanoyl-CoA => Acetyl-CoA + 7-Carboxy-4-methyl-5-oxoheptanoyl-CoA. 9-Carboxy-6-methyl-3,7-dioxononanoyl-CoA + CoA <=> 7-Carboxy-4-methyl-5-oxoheptanoyl-CoA + Acetyl-CoA (R13483, EC 2.3.1.16). Catalysed by acetyl-CoA acyltransferase: LTT66_02085, LTT66_06890, LTT66_11060, LTT66_15540, LTT66_15680, LTT66_19865, LTT66_21910, LTT66_34245.
- Delta4-Dafachronic acid => (25S)-3-Oxocholest-4-en-26-oyl-CoA. ATP + Delta4-Dafachronic acid + CoA <=> AMP + Diphosphate + (25S)-3-Oxocholest-4-en-26-oyl-CoA (R10770, EC 6.2.1.42). Catalysed by 3-oxocholest-4-en-26-oate---CoA ligase: LTT66_00995, LTT66_15740.
- (25R)-3-Oxocholest-4-en-26-oate => (25R)-3-Oxocholest-4-en-26-oyl-CoA. (25R)-3-Oxocholest-4-en-26-oate + ATP + CoA <=> (25R)-3-Oxocholest-4-en-26-oyl-CoA + AMP + Diphosphate (R13461, EC 6.2.1.42). Catalysed by 3-oxocholest-4-en-26-oate---CoA ligase: LTT66_00995, LTT66_15740.
- (25R)-3-Oxocholest-4-en-26-oyl-CoA <=> (25S)-3-Oxocholest-4-en-26-oyl-CoA (R13462, EC 5.1.99.4). Catalysed by alpha-methylacyl-CoA racemase: LTT66_10015.
- 5alpha-Androstane-3,17-dione => Androstenedione. 5alpha-Androstane-3,17-dione + Acceptor <=> Androstenedione + Reduced acceptor (R01834, EC 1.3.99.5). Catalysed by 3-oxo-5alpha-steroid 4-dehydrogenase: LTT66_15370.
- 5-Androstene-3,17-dione <=> Androstenedione (R09955, EC 5.3.3.1). Catalysed by steroid Delta-isomerase: LTT66_04560, LTT66_15690.
- 3,24-Dioxocholest-4-en-26-oyl-CoA => Propanoyl-CoA + 3-Oxochol-4-en-24-oyl-CoA. 3,24-Dioxocholest-4-en-26-oyl-CoA + CoA <=> 3-Oxochol-4-en-24-oyl-CoA + Propanoyl-CoA (R13467, EC 2.3.1.16). Catalysed by acetyl-CoA acyltransferase: LTT66_02085, LTT66_06890, LTT66_11060, LTT66_15540, LTT66_15680, LTT66_19865, LTT66_21910, LTT66_34245.
- 3,22-Dioxochol-4-en-24-oyl-CoA => Acetyl-CoA + 3-Oxopregnene-20-carboxyl-CoA. 3,22-Dioxochol-4-en-24-oyl-CoA + CoA <=> 3-Oxopregnene-20-carboxyl-CoA + Acetyl-CoA (R13471, EC 2.3.1.16). Catalysed by acetyl-CoA acyltransferase: LTT66_02085, LTT66_06890, LTT66_11060, LTT66_15540, LTT66_15680, LTT66_19865, LTT66_21910, LTT66_34245.
- 3-Oxopregnene-20-carboxyl-CoA => 3-Oxo-4,17-pregnadiene-20-carboxyl-CoA. 3-Oxopregnene-20-carboxyl-CoA + Acceptor <=> 3-Oxo-4,17-pregnadiene-20-carboxyl-CoA + Reduced acceptor (R13472). Catalysed by 3-oxo-4-pregnene-20-carboxyl-CoA dehydrogenase alpha subunit: LTT66_15285.
- 3-Oxo-4,17-pregnadiene-20-carboxyl-CoA => 17-Hydroxy-3-oxo-4-pregnene-20-carboxyl-CoA. 3-Oxo-4,17-pregnadiene-20-carboxyl-CoA + H2O <=> 17-Hydroxy-3-oxo-4-pregnene-20-carboxyl-CoA (R13473, EC 4.2.1.-). Catalysed by 3-oxo-4,17-pregnadiene-20-carboxyl-CoA hydratase beta subunit: LTT66_15300.
